Flp/Tad pili in Elioraea tepida MS-P2

Genome GCF_019203965.1 (Alphaproteobacteria); 9 of 12 orthologous groups present.

- CpaA, Flp/Tad pilus assembly peptidase CpaA/TadV (COG4960): KO353_RS14810 (WP_218285549.1, 170 aa)
- CpaB, Flp/Tad pilus assembly protein CpaB/RcpC (COG3745): KO353_RS14815 (WP_268906240.1, 280 aa)
- CpaC, Flp/Tad pilus assembly secretin CpaC/RcpA (COG4964): KO353_RS14820 (WP_218285550.1, 480 aa)
- CpaE, Flp/Tad pilus assembly ATPase CpaE/TadZ, contains N-terminal REC/TadZ_N domain (COG4963): KO353_RS14830 (WP_218285552.1, 408 aa), KO353_RS14855 (WP_218285557.1, 450 aa)
- CpaF, Flp/Tad pilus assembly ATPase CpaF/TadA (COG4962): KO353_RS14835 (WP_218285553.1, 462 aa)
- TadB, Flp/Tad pilus assembly platform protein TadB (COG4965): KO353_RS14840 (WP_218285554.1, 322 aa)
- TadC, Flp/Tad pilus assembly platform protein TadC (COG2064): KO353_RS14845 (WP_218285555.1, 318 aa)
- TadD, Flp/Tad pilus assembly pilotin TadD, contains TPR repeats (COG5010): KO353_RS14850 (WP_218285556.1, 246 aa)
- TadE, Flp/Tad pilus assembly protein TadE/TadG (TadG includes C-terminal von Willebrand factor A (vWFA) domain) (COG4961): KO353_RS14795 (WP_268906239.1, 140 aa), KO353_RS14800 (WP_218285547.1, 158 aa)
Not found in this genome: Flp (COG3847), RcpB (COG6008), TadF (COG6007)
